Organism: Betta splendens. Proteins placed by automatic annotation (unreviewed entries).

Sub-pathway: L-homocysteine from S-adenosyl-L-homocysteine
Step 1 of 1: adenosylhomocysteinase (EC 3.13.2.1). Genes: ahcy (A0A6P7MNJ1), ahcyl1 (A0A6P7N1R4), ahcyl2b (A0A6P7N977)
  S-adenosyl-L-homocysteine + H2O = L-homocysteine + adenosine [RHEA:21708]

Not placed at a step:
Other members. Genes: LOC114855536 (A0A6P7MJJ1), ahcyl2b (A0A6P7ND49)

Pathway: L-homocysteine biosynthesis (amino-acid biosynthesis) in Betta splendens.
